Malonyl-CoA biosynthesis in Beauveria brongniartii RCEF 3172

Class: Lipid metabolism. Proteins placed by automatic annotation (unreviewed entries).

Sub-pathway: malonyl-CoA from acetyl-CoA
Step 1 of 1: biotin carboxylase (EC 6.3.4.14); acetyl-CoA carboxylase (EC 6.4.1.2). Genes: BBO_03329 (A0A167GL15)
  N(6)-biotinyl-L-lysyl-[protein] + hydrogencarbonate + ATP = N(6)-carboxybiotinyl-L-lysyl-[protein] + ADP + phosphate + H(+) [RHEA:13501]
  hydrogencarbonate + acetyl-CoA + ATP = malonyl-CoA + ADP + phosphate + H(+) [RHEA:11308]
